# Photosynthesis > photophosphorylation > photosystem II > photosynthetic acclimation > non-photochemical quenching (NPQ) > qH-type antenna quenching > NPQ-regulatory protein (SOQ1)

Organism: Saccharum spontaneum
Source: MapMan bin assignment (PLAZA 5.0)

Genes assigned to this bin (3):
- Sspon.01G0008400-1A
- Sspon.01G0042000-1B
- Sspon.01G0042000-2C

Identifier: 1.1.1.5.3.2.2
Parent bin: Photosynthesis > photophosphorylation > photosystem II > photosynthetic acclimation > non-photochemical quenching (NPQ) > qH-type antenna quenching
